MapMan bin: Redox homeostasis > glutathione-based redox regulation > glutathione S-transferase activities > class zeta glutathione S-transferase
Species: Zea mays
Database: MapMan bin assignment (PLAZA 5.0)
Identifier: 10.3.3.1
Parent bin: Redox homeostasis > glutathione-based redox regulation > glutathione S-transferase activities

Genes assigned to this bin (3):
- LOC100283891 (Glutathione S-transferase)
- LOC541833 (GST 18)
- LOC542543 (glutathione transferase17)
